Polypeptide chain elongation in Arthrobacter cupressi

Class: Protein biosynthesis. Proteins placed by automatic annotation (unreviewed entries).

Other members. Genes: efp (SAMN05216555_1234, A0A1G8Y795)
